One subsystem of KBase model GCF_001477625.1, a genome-scale metabolic model of Paucibacter sp. KCTC 42545: 8 reactions and 6 genes.
The model file names no subsystems; reactions are grouped by the subsystem or pathway that their identifiers have in BiGG, VMH, KEGG or MetaCyc, so a group may be only a fragment of its pathway.

- NADP + 5-Methyltetrahydrofolate <-> NADPH + H+ + 5-10-Methylenetetrahydrofolate in the cytosol. 5-methyltetrahydrofolate:NADP+ oxidoreductase (EC 1.5.1.20), encoded by AT984_RS00420. KEGG R01224.
- NADP + 5-10-Methylenetetrahydrofolate <-> NADPH + 5-10-Methenyltetrahydrofolate in the cytosol. 5,10-methylenetetrahydrofolate:NADP+ oxidoreductase (EC 1.5.1.5), encoded by AT984_RS02910. KEGG R01220.
- H2O + 5-10-Methenyltetrahydrofolate <-> H+ + 10-Formyltetrahydrofolate in the cytosol. 5,10-Methenyltetrahydrofolate 5-hydrolase(decyclizing) (EC 3.5.4.9), encoded by AT984_RS08600 or AT984_RS02910. KEGG R01655.
- ATP + Formate + Tetrahydrofolate <-> ADP + Phosphate + 10-Formyltetrahydrofolate in the cytosol. Formate:tetrahydrofolate ligase (ADP-forming) (EC 6.3.4.3), encoded by AT984_RS08600. KEGG R00943.
- NAD + 5-Methyltetrahydrofolate <-> NADH + H+ + 5-10-Methylenetetrahydrofolate in the cytosol. 5-methyltetrahydrofolate:NAD+ oxidoreductase (EC 1.5.1.20), encoded by AT984_RS00420. KEGG R07168.
- ATP + 5-Formyltetrahydrofolate -> ADP + Phosphate + 5-10-Methenyltetrahydrofolate in the cytosol. 5-Formyltetrahydrofolate cyclo-ligase (ADP-forming) (EC 6.3.3.2), encoded by AT984_RS00380 and AT984_RS00340. KEGG R02301.
- NADP + Tetrahydrofolate <-> NADPH + H+ + Dihydrofolate in the cytosol. 5,6,7,8-Tetrahydrofolate:NADP+ oxidoreductase (EC 1.5.1.3), encoded by AT984_RS08555. KEGG R00939.
- NADP + Dihydrofolate <-> NADPH + H+ + Folate in the cytosol. Dihydrofolate:NADP+ oxidoreductase (EC 1.5.1.3), encoded by AT984_RS08555. KEGG R02236.

Subsystem: One carbon pool by folate